A KEGG organism pathway
Organism: Bos mutus (wild yak) (Eukaryotes > Animals > Mammals > Artiodactyla)
Projected from a reference pathway through KEGG orthologs, so not all of it need apply to this organism.

Interactions and regulation (reference wiring, genes placed by orthology):
Key: -> activation, -| inhibition, => induced expression, =| repressed expression, --- binding, -+- dissociation, ..> indirect effect, -/- lost interaction, ... state change.
the complex of 102276456 [KLRD1]/102284891 [KLRD1] + 102272599 [KLRC1]/102276352 [KLRC1] -> PTPN6; PTPN11/102265847 [PTPN11]
PTPN11/102265847 [PTPN11] -| VAV1/VAV3/VAV2; LCP2; LAT/LAT2 (dephosphorylation)
LCP2 -> GRB2
GRB2 -> SOS2/SOS1
SOS2/SOS1 -> HRAS group (HRAS, KRAS, NRAS, 102278591 [HRAS])
HRAS group -> BRAF/RAF1/ARAF
BRAF/RAF1/ARAF -> MAP2K1/MAP2K2 (phosphorylation)
MAP2K1/MAP2K2 -> MAPK3/MAPK1 (phosphorylation)
MAPK3/MAPK1 ..> TNF; CSF2; IFNG
IFNG -> IFNGR1/IFNGR2; IFNAR1 group (IFNAR1, IFNAR2, IFNGR1, IFNGR2)
IFNGR1/IFNGR2 ..> FAS
IFNAR1 group ..> TNFSF10
VAV1/VAV3/VAV2 -> RAC1/RAC2/RAC3
RAC1/RAC2/RAC3 -> PAK1
PAK1 -> MAP2K1/MAP2K2 (phosphorylation)
LAT/LAT2 -> GRB2
PTPN6 -| VAV1/VAV3/VAV2; LCP2; LAT/LAT2 (dephosphorylation)
102271416 [ICAM1] group (102271416 [ICAM1], 102278214 [ICAM1], 102288402 [ICAM1], 102281854 [ICAM2], 102282124 [ICAM2]) -> the complex of ITGAL + ITGB2
102271416 [ICAM1] group -> the complex of ITGB2 + ITGAL
the complex of ITGB2 + ITGAL -> PTK2B; VAV1/VAV3/VAV2
PTK2B -> RAC1/RAC2/RAC3
LCK -> TYROBP (phosphorylation)
TYROBP -> ZAP70; SYK
TYROBP --- 102276456 [KLRD1]/102284891 [KLRD1]
SYK -> PIK3CD group (PIK3CD, PIK3CA, PIK3CB, PIK3R1, PIK3R3, PIK3R2); SHC1 group (SHC1, SHC2, SHC3, SHC4)
SYK -> LCP2; LAT/LAT2; LAT (phosphorylation)
SHC1 group -> GRB2
PIK3CD group -> RAC1/RAC2/RAC3
LAT -> GRB2; PLCG1/PLCG2
ZAP70 -> PIK3CD group; SHC1 group
ZAP70 -> LCP2; LAT/LAT2; LAT (phosphorylation)
SH3BP2 --- VAV1/VAV3/VAV2; PLCG1/PLCG2
PLCG1/PLCG2 -> VAV1/VAV3/VAV2
102268126 [IGH]/102283173 [IGH] -> 102273538 [FCGR3]
FYN -> TYROBP; FCER1G; CD247 (phosphorylation)
CD247 -> ZAP70; SYK
CD247 --- 102279773 [NCR1]; 102273538 [FCGR3]; NCR3
FCER1G -> ZAP70; SYK
FCER1G --- 102279773 [NCR1]; 102273538 [FCGR3]; NCR3
RAET1E/138987128 [RAET1] -> KLRK1
102277959 [MIC]/102286507 [MIC] -> KLRK1
ULBP3 -> KLRK1
CD48 -> CD244
CD244 -> SH2D1B; SH2D1A; LAT
SH2D1A -> FYN
FYN -> CD244 (phosphorylation)
HCST -> PLCG1/PLCG2; PIK3CD group; GRB2
HCST --- KLRK1
PPP3CA group (PPP3CA, PPP3CB, PPP3CC, PPP3R1, PPP3R2) -> NFATC2/NFATC1/102286049 [NFATC1] (dephosphorylation)
NFATC2/NFATC1/102286049 [NFATC1] ..> TNF; CSF2
IFNG group (IFNG, 102266354 [IFNA], 102266466 [IFNA], 102267307 [IFNA], 102267762 [IFNA], 102270981 [IFNA], 102281344 [IFNA], 102285417 [IFNA], 102285459 [IFNA], 102286313 [IFNA], 138988994 [IFNA], 102280497 [IFNB], 102281065 [IFNB], 102282466 [IFNB], 102284581 [IFNB]) -> IFNAR1 group
FASLG -> FAS
GZMB group (GZMB, 102285196 [GZMB], 102286892 [GZMB], 102287464 [GZMB], 138984377 [GZMB]) -> CASP3; BID

Genes:
PIK3CD (102274461): phosphatidylinositol 4,5-bisphosphate 3-kinase catalytic subunit delta isoform isoform X1 [K00922; EC 2.7.1.153]
PIK3CA (102274553): phosphatidylinositol 4,5-bisphosphate 3-kinase catalytic subunit alpha isoform [K00922; EC 2.7.1.153]
PIK3CB (102277548): phosphatidylinositol 4,5-bisphosphate 3-kinase catalytic subunit beta isoform [K00922; EC 2.7.1.153]
PLCG1 (102265099): 1-phosphatidylinositol 4,5-bisphosphate phosphodiesterase gamma-1 isoform X1 [K01116; EC 3.1.4.11]
102285196: duodenase-1 [K01353; EC 3.4.21.79]
GZMB (102285463): granzyme B [K01353; EC 3.4.21.79]
102286892: mast cell protease 1A [K01353; EC 3.4.21.79]
102287464: mast cell protease 3-like [K01353; EC 3.4.21.79]
138984377: duodenase-1 [K01353; EC 3.4.21.79]
CASP3 (102287348): caspase-3 [K02187; EC 3.4.22.56]
PIK3R1 (102266922): phosphatidylinositol 3-kinase regulatory subunit alpha isoform X1 [K02649]
PIK3R3 (102280296): phosphatidylinositol 3-kinase regulatory subunit gamma isoform X1 [K02649]
PIK3R2 (102286868): phosphatidylinositol 3-kinase regulatory subunit beta [K02649]
PRKCA (102278724): protein kinase C alpha type isoform X1 [K02677; EC 2.7.11.13]
HRAS (102277011): GTPase HRas isoform X1 [K02833]
102278591: GTPase HRas [K02833]
SOS2 (102277585): son of sevenless homolog 2 [K03099]
SOS1 (102286943): son of sevenless homolog 1 isoform X1 [K03099]
TNF (102277911): tumor necrosis factor isoform X1 [K03156]
PPP3CA (102266749): protein phosphatase 3 catalytic subunit alpha isoform X1 [K04348; EC 3.1.3.16]
PPP3CB (102275863): serine/threonine-protein phosphatase 2B catalytic subunit beta isoform isoform X1 [K04348; EC 3.1.3.16]
PPP3CC (102286752): serine/threonine-protein phosphatase 2B catalytic subunit gamma isoform isoform X2 [K04348; EC 3.1.3.16]
GRB2 (102286241): growth factor receptor-bound protein 2 [K04364]
BRAF (102278631): serine/threonine-protein kinase B-raf isoform X1 [K04365; EC 2.7.11.1]
RAF1 (102288216): RAF proto-oncogene serine/threonine-protein kinase isoform X1 [K04366; EC 2.7.11.1]
MAP2K1 (102280670): dual specificity mitogen-activated protein kinase kinase 1 isoform X1 [K04368; EC 2.7.12.2]
MAP2K2 (102271710): dual specificity mitogen-activated protein kinase kinase 2 isoform X2 [K04369; EC 2.7.12.2]
MAPK3 (102272368): mitogen-activated protein kinase 3 [K04371; EC 2.7.11.24]
MAPK1 (102284931): mitogen-activated protein kinase 1 [K04371; EC 2.7.11.24]
FASLG (102281889): tumor necrosis factor ligand superfamily member 6 [K04389]
FAS (102273906): tumor necrosis factor receptor superfamily member 6 isoform X1 [K04390]
RAC1 (102273253): ras-related C3 botulinum toxin substrate 1 isoform X1 [K04392]
PAK1 (102285596): serine/threonine-protein kinase PAK 1 [K04409; EC 2.7.11.1]
NFATC1 (102285474): nuclear factor of activated T-cells, cytoplasmic 1 isoform X1 [K04446]
102286049: nuclear factor of activated T-cells, cytoplasmic 1 [K04446]
IFNG (102267095): interferon gamma [K04687]
TNFSF10 (102287110): tumor necrosis factor ligand superfamily member 10 isoform X1 [K04721]
BID (102279560): BH3-interacting domain death agonist isoform X1 [K04726]
IFNAR1 (102275793): interferon alpha/beta receptor 1 [K05130]
IFNAR2 (102275218): interferon alpha/beta receptor 2 isoform X1 [K05131]
IFNGR1 (102275527): interferon gamma receptor 1 [K05132]
IFNGR2 (102281523): interferon gamma receptor 2 [K05133]
102266354: interferon alpha-1 [K05414]
102266466: interferon alpha-B [K05414]
102267307: interferon alpha-B [K05414]
102267762: interferon alpha-G [K05414]
102270981: interferon alpha-G [K05414]
102281344: interferon alpha-2 [K05414]
102285417: interferon alpha-H [K05414]
102285459: interferon alpha-H-like [K05414]
102286313: interferon alpha-A [K05414]
138988994: interferon alpha-1 [K05414]
102280497: interferon beta-3 [K05415]
102281065: interferon beta [K05415]
102282466: interferon beta-2 [K05415]
102284581: interferon beta-3 [K05415]
CSF2 (102275474): granulocyte-macrophage colony-stimulating factor [K05427]
PTPN6 (102283821): tyrosine-protein phosphatase non-receptor type 6 isoform X1 [K05697; EC 3.1.3.48]
FYN (102284015): FYN proto-oncogene, Src family tyrosine kinase [K05703; EC 2.7.10.2]
ITGAL (102281951): integrin subunit alpha L [K05718]
VAV1 (102271877): proto-oncogene vav [K05730]
VAV3 (102281896): guanine nucleotide exchange factor VAV3 [K05730]
VAV2 (102288386): guanine nucleotide exchange factor VAV2 isoform X1 [K05730]
SYK (102271008): tyrosine-protein kinase SYK isoform X1 [K05855; EC 2.7.10.2]
LCK (102264903): tyrosine-protein kinase Lck isoform X1 [K05856; EC 2.7.10.2]
PLCG2 (102285300): 1-phosphatidylinositol 4,5-bisphosphate phosphodiesterase gamma-2 [K05859; EC 3.1.4.11]
PTK2B (102266592): protein-tyrosine kinase 2-beta isoform X1 [K05871; EC 2.7.10.2]
PPP3R1 (102272271): calcineurin subunit B type 1 [K06268]
PPP3R2 (102277736): calcineurin subunit B type 2 [K06268]
SHC1 (102265814): SHC-transforming protein 1 isoform X3 [K06279]
CD247 (102284495): CD247 molecule [K06453]
102273538: low affinity immunoglobulin gamma Fc region receptor III [K06463]
ITGB2 (102285348): integrin beta-2 [K06464]
CD48 (102276501): CD48 antigen [K06479]
102271416: intercellular adhesion molecule 1-like [K06490]
102278214: intercellular adhesion molecule 1-like [K06490]
102288402: intercellular adhesion molecule 1-like [K06490]
102276456: natural killer cells antigen CD94-like [K06516]
102284891: natural killer cells antigen CD94 isoform X1 [K06516]
102281854: intercellular adhesion molecule 2-like isoform X1 [K06523]
102282124: intercellular adhesion molecule 2-like [K06523]
102272599: NKG2-A\/NKG2-B type II integral membrane protein [K06541]
102276352: NKG2-A\/NKG2-B type II integral membrane protein-like isoform X1 [K06541]
CD244 (102277335): natural killer cell receptor 2B4 isoform X1 [K06582]
KLRK1 (102285170): NKG2-D type II integral membrane protein [K06728]
102279773: natural cytotoxicity triggering receptor 1 isoform X1 [K06741]
NCR3 (102278919): natural cytotoxicity triggering receptor 3 isoform X1 [K06743]
102268126: tyrosine-protein phosphatase non-receptor type substrate 1 [K06856]
102283173: Ig heavy chain V region PJ14 [K06856]
102265847: tyrosine-protein phosphatase non-receptor type 11 [K07293; EC 3.1.3.48]
PTPN11 (102276389): tyrosine-protein phosphatase non-receptor type 11 isoform X3 [K07293; EC 3.1.3.48]
ZAP70 (102287403): tyrosine-protein kinase ZAP-70 isoform X1 [K07360; EC 2.7.10.2]
LCP2 (102286689): lymphocyte cytosolic protein 2 [K07361]
LAT (102279736): linker for activation of T-cells family member 1 isoform X3 [K07362]
PRF1 (102269764): perforin-1 [K07818]
KRAS (102286500): GTPase KRas isoform X1 [K07827]
NRAS (102269203): GTPase NRas [K07828]
RAC2 (102277352): ras-related C3 botulinum toxin substrate 2 isoform X1 [K07860]
RAC3 (102286986): ras-related C3 botulinum toxin substrate 3 isoform X1 [K07861]
FCER1G (102274435): Fc fragment of IgE receptor Ig [K07983]
SH3BP2 (102279836): SH3-domain binding protein 2 [K07984]
102277959: MHC class I polypeptide-related sequence B-like [K07985]
102286507: MHC class I polypeptide-related sequence B [K07985]
ULBP3 (102271210): NKG2D ligand 3 [K07986]
RAET1E (106701451): retinoic acid early transcript 1 [K07987]
138987128: retinoic acid early transcript 1 [K07987]
HCST (102279611): hematopoietic cell signal transducer [K07988]
SH2D1B (102264831): SH2 domain-containing protein 1B [K07989]
SH2D1A (102276045): SH2 domain-containing protein 1A [K07990]
TYROBP (102279887): TYRO protein tyrosine kinase binding protein [K07992]
ARAF (102285079): serine/threonine-protein kinase A-Raf isoform X2 [K08845; EC 2.7.11.1]
NFATC2 (102277605): nuclear factor of activated T-cells, cytoplasmic 2 isoform X1 [K17332]
SHC2 (102281047): SHC-transforming protein 2 [K17447]
SHC3 (102268950): SHC-transforming protein 3 [K17448]
SHC4 (102284488): SHC-transforming protein 4 isoform X1 [K17449]
PRKCB (102274116): protein kinase C beta type isoform X1 [K19662; EC 2.7.11.13]
PRKCG (102265831): protein kinase C gamma type [K19663; EC 2.7.11.13]
LAT2 (102265314): linker for activation of T-cells family member 2 [K26356]

The pathway described above: Natural killer cell mediated cytotoxicity - Bos mutus (wild yak)
KEGG pathway bom04650
Class: Organismal Systems > Immune system
